Longevity regulating pathway - Bubalus kerabau (carabao)
KEGG pathway bke04211
Organism: Bubalus kerabau (carabao) (Eukaryotes > Animals > Mammals > Artiodactyla)
Projected from a reference pathway through KEGG orthologs, so not all of it need apply to this organism.
Only part of this genome's gene assignments is listed here.
Class: Organismal Systems > Aging

Interactions and regulation (reference wiring, genes placed by orthology):
- KL inhibits INSR and IRS1 group (IRS1, IRS2, IRS4, 129637966 [IRS3]).
- INSR activates IRS1 group.
- IRS1 group activates PIK3CA group (PIK3CA, PIK3CB, PIK3CD, PIK3R2, PIK3R1, PIK3R3).
- PIK3CA group activates Phosphatidylinositol-3,4,5-trisphosphate.
- Phosphatidylinositol-3,4,5-trisphosphate activates AKT2/AKT1/AKT3.
- AKT2/AKT1/AKT3 activates ADCY1 group (ADCY1, ADCY2, ADCY3, ADCY4, ADCY5, ADCY6, ADCY7, ADCY8, ADCY9).
- AKT2/AKT1/AKT3 activates MTOR/RPTOR/AKT1S1 by phosphorylation.
- AKT2/AKT1/AKT3 inhibits the complex of TSC2 + TSC1.
- AKT2/AKT1/AKT3 inhibits FOXO1/FOXO3 by phosphorylation.
- ADCY1 group activates 3',5'-Cyclic AMP.
- 3',5'-Cyclic AMP activates PRKACA/PRKACB.
- PRKACA/PRKACB inhibits FOXO1/FOXO3 by phosphorylation.
- FOXO1/FOXO3 induces expression of SOD2, CAT and ATG5.
- The complex of TSC2 + TSC1 inhibits RHEB.
- RHEB activates MTOR/RPTOR/AKT1S1.
- MTOR/RPTOR/AKT1S1 activates RPS6KB1/RPS6KB2 by phosphorylation.
- MTOR/RPTOR/AKT1S1 inhibits the complex of ULK1 + RB1CC1 + ATG13 + ATG101 and EIF4EBP1 by phosphorylation.
- INS activates INSR.
- IGF1 activates IGF1R.
- IGF1R activates HRAS/KRAS/NRAS.
- HRAS/KRAS/NRAS activates PIK3CA group.
- KL inhibits IGF1R.
- Sirolimus activates MTOR/RPTOR/AKT1S1.
- ADIPOQ activates ADIPOR2/ADIPOR1.
- ADIPOR2/ADIPOR1 activates APPL1.
- APPL1 activates Calcium cation.
- Calcium cation activates CAMKK2.
- CAMKK2 activates PRKAA1 group (PRKAA1, PRKAA2, PRKAB1, PRKAB2, PRKAG3, PRKAG1, PRKAG2) by phosphorylation.
- PRKAA1 group activates the complex of TSC2 + TSC1 by phosphorylation.
- PRKAA1 group activates NAD+.
- PRKAA1 group inhibits MTOR/RPTOR/AKT1S1.
- PRKAA1 group activates FOXO1/FOXO3.
- Metformin indirectly activates PRKAA1 group.
- Metformin indirectly inhibits MTOR/RPTOR/AKT1S1.
- AMP indirectly activates STK11.
- STK11 activates PRKAA1 group by phosphorylation.
- SESN1/SESN3/SESN2 activates PRKAA1 group.

Genes:
- PIK3CA (129643848): phosphatidylinositol-4,5-bisphosphate 3-kinase catalytic subunit alpha/beta/delta [K00922; EC 2.7.1.153]
- PIK3CB (129644127): phosphatidylinositol-4,5-bisphosphate 3-kinase catalytic subunit alpha/beta/delta [K00922; EC 2.7.1.153]
- PIK3CD (129653077): phosphatidylinositol-4,5-bisphosphate 3-kinase catalytic subunit alpha/beta/delta [K00922; EC 2.7.1.153]
- BAX (129632171): apoptosis regulator BAX [K02159]
- NFKB1 (129657537): nuclear factor NF-kappa-B p105 subunit [K02580]
- PIK3R2 (129623668): phosphoinositide-3-kinase regulatory subunit alpha/beta/delta [K02649]
- PIK3R1 (129633234): phosphoinositide-3-kinase regulatory subunit alpha/beta/delta [K02649]
- PIK3R3 (129655509): phosphoinositide-3-kinase regulatory subunit alpha/beta/delta [K02649]
- HRAS (129652171): GTPase HRas [K02833]
- CAT (129629306): catalase [K03781; EC 1.11.1.6]
- PRKACA (129624783): protein kinase A [K04345; EC 2.7.11.11]
- PRKACB (129655220): protein kinase A [K04345; EC 2.7.11.11]
- 129630924: cyclic AMP-dependent transcription factor ATF-4 [K04374]
- ATF4 (129642326): cyclic AMP-dependent transcription factor ATF-4 [K04374]
- ATF2 (129646261): cyclic AMP-dependent transcription factor ATF-2 [K04450]
- AKT2 (129630832): RAC serine/threonine-protein kinase [K04456; EC 2.7.11.1]
- AKT1 (129633877): RAC serine/threonine-protein kinase [K04456; EC 2.7.11.1]
- AKT3 (129652971): RAC serine/threonine-protein kinase [K04456; EC 2.7.11.1]
- INS (129653550): insulin [K04526]
- INSR (129626178): insulin receptor [K04527; EC 2.7.10.1]
- SOD2 (129620229): superoxide dismutase, Fe-Mn family [K04564; EC 1.15.1.1]
- RPS6KB1 (129649709): ribosomal protein S6 kinase beta [K04688; EC 2.7.11.1]
- RPS6KB2 (129652260): ribosomal protein S6 kinase beta [K04688; EC 2.7.11.1]
- RELA (129652322): transcription factor p65 [K04735]
- IGF1R (129634393): insulin-like growth factor 1 receptor [K05087; EC 2.7.10.1]
- IGF1 (129648700): insulin-like growth factor 1 [K05459]
- CREB1 (129646699): cyclic AMP-responsive element-binding protein 1 [K05870]
- IRS2 (129624768): insulin receptor substrate 2 [K07187]
- PRKAA1 (129633365): 5'-AMP-activated protein kinase, catalytic alpha subunit [K07198; EC 2.7.11.31]
- PRKAA2 (129655402): 5'-AMP-activated protein kinase, catalytic alpha subunit [K07198; EC 2.7.11.31]
- PRKAB1 (129629873): 5'-AMP-activated protein kinase, regulatory beta subunit [K07199]
- PRKAB2 (129654845): 5'-AMP-activated protein kinase, regulatory beta subunit [K07199]
- PRKAG3 (129646769): 5'-AMP-activated protein kinase, regulatory gamma subunit [K07200]
- PRKAG1 (129653254): 5'-AMP-activated protein kinase, regulatory gamma subunit [K07200]
- PRKAG2 (129659682): 5'-AMP-activated protein kinase, regulatory gamma subunit [K07200]
- FOXO1 (129624406): forkhead box protein O1 [K07201]
- PPARGC1A (129657710): alpha peroxisome proliferator-activated receptor gamma coactivator 1-alpha [K07202]
- MTOR (129653055): serine/threonine-protein kinase mTOR [K07203; EC 2.7.11.1]
- RPTOR (129648732): regulatory associated protein of mTOR [K07204]
- EIF4EBP1 (129643015): eukaryotic translation initiation factor 4E binding protein 1 [K07205]
- TSC1 (129623689): tuberous sclerosis 1 [K07206]
- TSC2 (129637969): tuberous sclerosis 2 [K07207]
- RHEB (129659681): Ras homolog enriched in brain [K07208]
- ADIPOQ (129643739): adiponectin [K07296]
- ADIPOR2 (129643353): adiponectin receptor [K07297]
- ADIPOR1 (129653469): adiponectin receptor [K07297]
- STK11 (129631794): serine/threonine-protein kinase 11 [K07298; EC 2.7.11.1]
- CAMKK2 (129630377): calcium/calmodulin-dependent protein kinase kinase 2 [K07359; EC 2.7.11.17]
- KRAS (129646279): GTPase KRas [K07827]
- NRAS (129654901): GTPase NRas [K07828]
- ADCY1 (129659379): adenylate cyclase 1 [K08041; EC 4.6.1.1]
- ADCY2 (129633165): adenylate cyclase 2 [K08042; EC 4.6.1.1]
- ADCY3 (129623391): adenylate cyclase 3 [K08043; EC 4.6.1.1]
- ADCY4 (129621022): adenylate cyclase 4 [K08044; EC 4.6.1.1]
- ADCY5 (129643624): adenylate cyclase 5 [K08045; EC 4.6.1.1]
- ADCY6 (129653060): adenylate cyclase 6 [K08046; EC 4.6.1.1]
- ADCY7 (129632329): adenylate cyclase 7 [K08047; EC 4.6.1.1]
- ADCY8 (129626579): adenylate cyclase 8 [K08048; EC 4.6.1.1]
- ADCY9 (129638001): adenylate cyclase 9 [K08049; EC 4.6.1.1]
- ATG13 (129627630): autophagy-related protein 13 [K08331]
- ATG5 (129619863): autophagy-related protein 5 [K08339]
- PPARG (129634841): peroxisome proliferator-activated receptor gamma [K08530]
- APPL1 (129635338): DCC-interacting protein 13 alpha [K08733]
- CREB5 (129659281): cyclic AMP-responsive element-binding protein 5 [K09047]
- CREB3L1 (129627625): cyclic AMP-responsive element-binding protein 3 [K09048]
- CREB3L3 (129642077): cyclic AMP-responsive element-binding protein 3 [K09048]
- CREB3 (129650223): cyclic AMP-responsive element-binding protein 3 [K09048]
- CREB3L4 (129654705): cyclic AMP-responsive element-binding protein 3 [K09048]
- CREB3L2 (129659554): cyclic AMP-responsive element-binding protein 3 [K09048]
- ATF6B (129645770): cyclic AMP-dependent transcription factor ATF-6 beta [K09049]
- FOXO3 (129619834): forkhead box protein O3 [K09408]
- SESN1 (129619828): sestrin 1/3 [K10141]
- SESN3 (129628319): sestrin 1/3 [K10141]
- KL (129624104): klotho [K14756; EC 3.2.1.31]
- IRS1 (129646832): insulin receptor substrate 1 [K16172]
- AKT1S1 (129631942): proline-rich AKT1 substrate 1 [K16184]
- 129637966: insulin receptor substrate 3 [K17445]
- IRS4 (129639070): insulin receptor substrate 4 [K17446]
- RB1CC1 (129626675): RB1-inducible coiled-coil protein 1 [K17589]
- ATG101 (129654357): autophagy-related protein 101 [K19730]
- SESN2 (129646958): sestrin 2 [K20394]
- ULK1 (129629585): serine/threonine-protein kinase ULK1 [K21357; EC 2.7.11.1]
